ZUP1
Organism: Homo sapiens
Evidence: text mining, prediction, high-throughput screens or automatic expansion of pathway diagrams; not curated as such by hand
Identifier: Q96AP4
Protein name: Zinc finger-containing ubiquitin peptidase 1

Text-mined or predicted regulation:
- Transcription factors without a cited paper, each regulates transcription of ZUP1: CTCF, ETS1, GATA2, SOX2 [PAZAR, DoRothEA confidence D]; SNAPC4 [ReMap, DoRothEA confidence D]